Organism: Hymenobacter rubripertinctus. Proteins placed by automatic annotation (unreviewed entries).

Sub-pathway: L-threonine from L-aspartate
Step 1 of 5: aspartate kinase (EC 2.7.2.4). Genes: D0T11_16760 (A0A418QQ52), D0T11_02890 (A0A418R7N7)
  L-aspartate + ATP = 4-phospho-L-aspartate + ADP [RHEA:23776]
Step 1 of 5: aspartate kinase (EC 2.7.2.4); homoserine dehydrogenase (EC 1.1.1.3). Genes: D0T11_07355 (A0A418R2J3)
  L-aspartate + ATP = 4-phospho-L-aspartate + ADP [RHEA:23776]
  L-homoserine + NAD(+) = L-aspartate 4-semialdehyde + NADH + H(+) [RHEA:15757]
  L-homoserine + NADP(+) = L-aspartate 4-semialdehyde + NADPH + H(+) [RHEA:15761]
Step 2 of 5: aspartate-semialdehyde dehydrogenase (EC 1.2.1.11). Genes: asd (D0T11_19795, A0A418QL03)
  L-aspartate 4-semialdehyde + phosphate + NADP(+) = 4-phospho-L-aspartate + NADPH + H(+) [RHEA:24284]
Step 4 of 5: homoserine kinase (EC 2.7.1.39). Genes: thrB (D0T11_07360, A0A418R2K6)
  L-homoserine + ATP = O-phospho-L-homoserine + ADP + H(+) [RHEA:13985]
Step 5 of 5: threonine synthase (EC 4.2.3.1). Genes: D0T11_07365 (A0A418R2A1)
  O-phospho-L-homoserine + H2O = L-threonine + phosphate [RHEA:10840]

Not placed at a step:
Other members. Genes: D0T11_19845 (A0A418QL28)

Pathway: L-threonine biosynthesis (amino-acid biosynthesis) in Hymenobacter rubripertinctus.
